folate polyglutamylation II

Organism: Olea europaea var. sylvestris
Source: Oeuropaea_sylvestrisCyc enzyme list, placed on PMN pathways by enzyme name (computationally predicted pathway/genome database)

Reactions in order:
1. a tetrahydrofolate + n-1 H2O => 5,6,7,8-tetrahydrofolate + n-1 L-glutamate (EC 3.4.19.9; RXN-3741)
   enzyme: Folatepolyglutamate(n), encoded by Oeu036486.2
   follows step 2
2. a folylpolyglutamate(n) + L-glutamate + ATP => a folylpolyglutamate(n) + phosphate + ADP (EC 6.3.2.17; RXN-3742)
   enzyme: Tetrahydrofolate synthase, encoded by Oeu006928.1

Genes (2): Oeu036486.2, Oeu006928.1

Identifier: PWY-2161B-PMN
Pathway class: Folate Biosynthesis
Linked pathways: tetrahydrofolate biosynthesis II

Summary (from the reference record of this pathway):
General background: Folates represent key compounds involved in one-carbon metabolism including the biosynthesis of methionine, purines, thymidylate and panthotenate [PMID 11337394]. In general, tetrahydrofolates have a γ-linked polyglutamyl tail with up to seven residues linked to the first glutamate which are subject to ongoing synthesis and turnover [PMID 11960743]. The polyglutamyl tail has been discussed as critical pre-condition for enzyme activity; whereas in contrast to that most carriers prefer monoglutamates [PMID 11310973] About the pathway: There are two enzymes involved in this pathway, the folylpolyglutamate synthase that catalyzes the conversion of folates to polyglutamates and the γ-glutamyl hydrolase (also referred to as pteroyl-γ-glutamyl hydrolase that catalyzes the opposite reaction. Both folypolylglutamate synthase and γ-glutamyl hydrolase exist in Arabidopsis as small gene families. Three cDNA's encoded for folylpolyglutamate synthetase activity (FPGS) but did not exhibit any dihydrofolate synthetase activity (DHFS). The FPGS in generating the polyglutamylated isoforms prevent the transport of unconjugated tetrahydrofolates and process their cell-compartment-dependent biosynthesis [PMID 11752472]. The γ-glutamyl hydrolase has been shown to exist in Arabidopsis in a small family of genes that are tandemly arranged on chromosome 1. Two out of those three genes encoding for the hydrolase have been recombinant expressed and partially characterized in E. coli. They differ in terms of their cleavage pattern indicating that they may complement each other in hydrolyzing the polyglutamyl tail in vivo [PMID 15961386]. It is also interesting to notice the finding that folate deglutamylation may occur extracellularly in plants although the physiological meaning remains to be determined [PMID 8912628].
